A KEGG organism pathway
Organism: Anarhichas minor (spotted wolffish) (Eukaryotes > Animals > Fishes > other Teleostei)
Derived from the reference map by orthology, which does not show that the pathway is active here.
Only part of this genome's gene assignments is listed here.

Reactions
* 5'-Deoxy-5-fluorocytidine => Doxifluridine (JP19/INN). 5'-Deoxy-5-fluorocytidine + H2O <=> 5'-Deoxy-5-fluorouridine + Ammonia (R08221, EC 3.5.4.5). Catalysed by cytidine deaminase: 142950963.
* Doxifluridine (JP19/INN) => Fluorouracil (JP19/USP/INN). 5'-Deoxy-5-fluorouridine + Orthophosphate <=> 5-FU + 5-Deoxyribose-1-phosphate (R08222, EC 2.4.2.4). Catalysed by thymidine phosphorylase: tymp (142971157).
* Fluorouracil (JP19/USP/INN) => 5,6-Dihydro-5-fluorouracil. 5-FU + NADPH + H+ <=> 5,6-Dihydro-5-fluorouracil + NADP+ (R08226, EC 1.3.1.2). Catalysed by dihydropyrimidine dehydrogenase (NADP+): dpydb (142935339).
* alpha-Fluoro-beta-ureidopropionic acid => alpha-Fluoro-beta-alanine. alpha-Fluoro-beta-ureidopropionic acid + H2O <=> alpha-Fluoro-beta-alanine + CO2 + Ammonia (R08228, EC 3.5.1.6). Catalysed by beta-ureidopropionase: upb1 (142964338).
* Fluorouracil (JP19/USP/INN) <=> 5-Fluorouridine. 5-FU + alpha-D-Ribose 1-phosphate <=> 5-Fluorouridine + Orthophosphate (R08229, EC 2.4.2.3). Catalysed by uridine phosphorylase: upp2 (142968406), upp1 (142969143).
* 5-Fluorouridine => 5-Fluorouridine monophosphate. 5-Fluorouridine + ATP <=> 5-Fluorouridine monophosphate + ADP (R08232, EC 2.7.1.48). Catalysed by uridine kinase: 142941679, uck1 (142944969), uck2b (142955909), uckl1b (142959634), uckl1a (142960719), uck2a (142967845).
* 5-Fluorouridine monophosphate => 5-Fluorouridine diphosphate. ATP + 5-Fluorouridine monophosphate <=> ADP + 5-Fluorouridine diphosphate (R11891, EC 2.7.4.14). Catalysed by UMP-CMP kinase: cmpk1 (142955921).
* 5-Fluorouridine diphosphate => 5-Fluorodeoxyuridine diphosphate. 5-Fluorodeoxyuridine diphosphate + Thioredoxin disulfide + H2O <=> 5-Fluorouridine diphosphate + Thioredoxin (R11893, EC 1.17.4.1). Catalysed by ribonucleoside-diphosphate reductase subunit M2: rrm2b (142965080), 142971555, rrm2 (142971608).
* 5-Fluorodeoxyuridine diphosphate => 5-Fluorodeoxyuridine triphosphate. ATP + 5-Fluorodeoxyuridine diphosphate <=> ADP + 5-Fluorodeoxyuridine triphosphate (R11895, EC 2.7.4.6). Catalysed by nucleoside-diphosphate kinase: 142937884, nme2a (142951500).
* 5-Fluorodeoxyuridine monophosphate => 5-Fluorodeoxyuridine diphosphate. ATP + 5-Fluorodeoxyuridine monophosphate <=> ADP + 5-Fluorodeoxyuridine diphosphate (R11892, EC 2.7.4.14). Catalysed by UMP-CMP kinase: cmpk1.
* 5-Fluorouridine diphosphate => 5-Fluorouridine triphosphate. ATP + 5-Fluorouridine diphosphate <=> ADP + 5-Fluorouridine triphosphate (R11894, EC 2.7.4.6). Catalysed by nucleoside-diphosphate kinase: 142937884, nme2a.
* Fluorouracil (JP19/USP/INN) <=> Floxuridine (USP/INN). 5-FU + 2-Deoxy-D-ribose 1-phosphate <=> 5-Fluorodeoxyuridine + Orthophosphate (R08230, EC 2.4.2.4). Catalysed by thymidine phosphorylase: tymp.
* Floxuridine (USP/INN) => 5-Fluorodeoxyuridine monophosphate. 5-Fluorodeoxyuridine + ATP <=> 5-Fluorodeoxyuridine monophosphate + ADP (R08233, EC 2.7.1.21). Catalysed by thymidine kinase: tk1 (142948478).
* Mercaptopurine (INN) => 6-Thiourate. 6-Mercaptopurine + 2 H2O + 2 Oxygen <=> 6-Thiourate + 2 Hydrogen peroxide (R08235, EC 1.17.3.2). Catalysed by xanthine dehydrogenase/oxidase: xdh (142952888).
* 6-Methylmercaptopurine => 6-Methylthiopurine 5'-monophosphate ribonucleotide. 6-Methylmercaptopurine + 5-Phospho-alpha-D-ribose 1-diphosphate <=> 6-Methylthiopurine 5'-monophosphate ribonucleotide + Diphosphate (R08238, EC 2.4.2.8). Catalysed by hypoxanthine phosphoribosyltransferase: hprt1l (142947401), hprt1 (142963206).
* Mercaptopurine (INN) => 6-Thioinosine-5'-monophosphate. 6-Mercaptopurine + 5-Phospho-alpha-D-ribose 1-diphosphate <=> 6-Thioinosine-5'-monophosphate + Diphosphate (R08237, EC 2.4.2.8). Catalysed by hypoxanthine phosphoribosyltransferase: hprt1l, hprt1.
* 6-Thioxanthine 5'-monophosphate => 6-Thioguanosine monophosphate. 6-Thioxanthine 5'-monophosphate + ATP + L-Glutamine + H2O <=> 6-Thioguanosine monophosphate + AMP + Diphosphate + L-Glutamate (R08244, EC 6.3.5.2). Catalysed by GMP synthase (glutamine-hydrolysing): gmps (142958874).
* Tioguanine (INN) => 6-Thioguanosine monophosphate. Thioguanine + 5-Phospho-alpha-D-ribose 1-diphosphate <=> 6-Thioguanosine monophosphate + Diphosphate (R08245, EC 2.4.2.8). Catalysed by hypoxanthine phosphoribosyltransferase: hprt1l, hprt1.
* SN38 glucuronide => SN-38. SN38 glucuronide + H2O <=> SN-38 + D-Glucuronate (R08260, EC 3.2.1.31). Catalysed by beta-glucuronidase: gusb (142960278).

This pathway is Drug metabolism - other enzymes - Anarhichas minor (spotted wolffish).
KEGG pathway amir00983
Class: Metabolism > Xenobiotics biodegradation and metabolism
